# Pantothenate and CoA biosynthesis - Cnuibacter physcomitrellae
KEGG pathway cphy00770
Organism: Cnuibacter physcomitrellae (Prokaryotes > Bacteria > Actinomycetota > Cnuibacter)
Derived from the reference map by orthology, which does not show that the pathway is active here.
Class: Metabolism > Metabolism of cofactors and vitamins

## Coenzyme A biosynthesis, pantothenate => CoA (module M00120, complete in this genome)
Step 1: Pantothenate => D-4'-Phosphopantothenate. ATP + Pantothenate <=> ADP + D-4'-Phosphopantothenate (R03018, EC 2.7.1.33). Catalysed by type I pantothenate kinase: B5808_04890.
Step 2: D-4'-Phosphopantothenate => (R)-4'-Phosphopantothenoyl-L-cysteine. CTP + D-4'-Phosphopantothenate + L-Cysteine <=> CMP + Diphosphate + (R)-4'-Phosphopantothenoyl-L-cysteine (R04231, EC 6.3.2.5). Catalysed by phosphopantothenoylcysteine decarboxylase / phosphopantothenate---cysteine ligase: B5808_09330.
Step 3: (R)-4'-Phosphopantothenoyl-L-cysteine => Pantetheine 4'-phosphate. (R)-4'-Phosphopantothenoyl-L-cysteine <=> Pantetheine 4'-phosphate + CO2 (R03269, EC 4.1.1.36). Catalysed by phosphopantothenoylcysteine decarboxylase / phosphopantothenate---cysteine ligase: B5808_09330.
Step 4: Pantetheine 4'-phosphate <=> Dephospho-CoA. ATP + Pantetheine 4'-phosphate <=> Diphosphate + Dephospho-CoA (R03035, EC 2.7.7.3). Catalysed by pantetheine-phosphate adenylyltransferase: B5808_12005.
Step 5: Dephospho-CoA => CoA. ATP + Dephospho-CoA <=> ADP + CoA (R00130, EC 2.7.1.24). Catalysed by dephospho-CoA kinase: B5808_09155.

## Pantothenate biosynthesis, valine/L-aspartate => pantothenate (module M00119, partly present)
Step 1: L-Valine <=> 3-Methyl-2-oxobutanoic acid. L-Valine + 2-Oxoglutarate <=> 3-Methyl-2-oxobutanoic acid + L-Glutamate (R01214, EC 2.6.1.42). Catalysed by branched-chain amino acid aminotransferase: B5808_12415.
Step 2: 3-Methyl-2-oxobutanoic acid => 2-Dehydropantoate. 5,10-Methylenetetrahydrofolate + 3-Methyl-2-oxobutanoic acid + H2O <=> Tetrahydrofolate + 2-Dehydropantoate (R01226, EC 2.1.2.11). Catalysed by 3-methyl-2-oxobutanoate hydroxymethyltransferase: B5808_09890.
Step 3: 2-Dehydropantoate <=> (R)-Pantoate. (R)-Pantoate + NADP+ <=> 2-Dehydropantoate + NADPH + H+ (R02472, EC 1.1.1.169). Catalysed by 2-dehydropantoate 2-reductase: B5808_06705, B5808_14425, B5808_16905, B5808_16910, B5808_17935.
Step 4: New starting compound: L-Aspartate => beta-Alanine. Reaction R00489. No gene is listed for this step.
Step 5: (R)-Pantoate + beta-Alanine => Pantothenate. ATP + (R)-Pantoate + beta-Alanine <=> AMP + Diphosphate + Pantothenate (R02473, EC 6.3.2.1). Catalysed by pantoate--beta-alanine ligase: B5808_04205.

## Further reactions
3-Aminopropanal => beta-Alanine. 3-Aminopropanal + NAD+ + H2O <=> beta-Alanine + NADH + H+ (R00904, EC 1.2.1.3). Catalysed by aldehyde dehydrogenase (NAD+): B5808_10220.
CoA + Apo-[acyl-carrier protein] => Acyl-carrier protein + Adenosine 3',5'-bisphosphate. CoA + Apo-[acyl-carrier protein] <=> Adenosine 3',5'-bisphosphate + Acyl-carrier protein (R01625, EC 2.7.8.7, 2.7.8.-). Catalysed by holo-[acyl-carrier protein] synthase: B5808_04900; 4'-phosphopantetheinyl transferase: B5808_18635.
Pyruvate => (S)-2-Acetolactate. (S)-2-Acetolactate + CO2 <=> 2 Pyruvate (R00226, EC 2.2.1.6). Catalysed by acetolactate synthase I/II/III large subunit: B5808_01070, B5808_12490; acetolactate synthase I/III small subunit: B5808_12485.
(S)-2-Acetolactate => (R)-2,3-Dihydroxy-3-methylbutanoate. (R)-2,3-Dihydroxy-3-methylbutanoate + NADP+ <=> (S)-2-Acetolactate + NADPH + H+ (R04439, EC 1.1.1.86). Catalysed by ketol-acid reductoisomerase: B5808_12480.
(R)-2,3-Dihydroxy-3-methylbutanoate => 3-Methyl-2-oxobutanoic acid. (R)-2,3-Dihydroxy-3-methylbutanoate <=> 3-Methyl-2-oxobutanoic acid + H2O (R04441, EC 4.2.1.9). Catalysed by dihydroxy-acid dehydratase: B5808_12495.
5,6-Dihydrouracil => 3-Ureidopropionate. 5,6-Dihydrouracil + H2O <=> 3-Ureidopropionate (R02269, EC 3.5.2.2). Catalysed by dihydropyrimidinase: B5808_11930.
3-Ureidopropionate => beta-Alanine. 3-Ureidopropionate + H2O <=> beta-Alanine + CO2 + Ammonia (R00905, EC 3.5.1.6). Catalysed by beta-ureidopropionase: B5808_11935.
Pantetheine => Pantetheine 4'-phosphate. ATP + Pantetheine <=> ADP + Pantetheine 4'-phosphate (R02971, EC 2.7.1.33). Catalysed by type I pantothenate kinase: B5808_04890.
N-((R)-Pantothenoyl)-L-cysteine => (R)-4'-Phosphopantothenoyl-L-cysteine. ATP + N-((R)-Pantothenoyl)-L-cysteine <=> ADP + (R)-4'-Phosphopantothenoyl-L-cysteine (R04391, EC 2.7.1.33). Catalysed by type I pantothenate kinase: B5808_04890.

## Modules complete in this genome
Valine/isoleucine biosynthesis, pyruvate => valine / 2-oxobutanoate => isoleucine (M00019)
Coenzyme A biosynthesis, pantothenate => CoA (M00120)
